7-cyano-7-deazaguanine biosynthesis in Alteribacter lacisalsi

Class: Purine metabolism. Proteins placed by automatic annotation (unreviewed entries).

Member: 6-carboxytetrahydropterin synthase (EC 4.1.2.50). Genes: queD (CR205_06140, A0A2W0HM83)
  7,8-dihydroneopterin 3'-triphosphate + H2O = 6-carboxy-5,6,7,8-tetrahydropterin + triphosphate + acetaldehyde + 2 H(+) [RHEA:27966]
Member: 7-carboxy-7-deazaguanine synthase (EC 4.3.99.3). Genes: queE (CR205_06145, A0A2W0H8I1)
  6-carboxy-5,6,7,8-tetrahydropterin + H(+) = 7-carboxy-7-carbaguanine + NH4(+) [RHEA:27974]
Member: 7-cyano-7-deazaguanine synthase (EC 6.3.4.20). Genes: queC (CR205_14320, A0A2W0H9X0)
  7-carboxy-7-carbaguanine + NH4(+) + 2 ATP = 7-cyano-7-carbaguanine + 2 AMP + 2 diphosphate + 2 H(+) [RHEA:27982]
